A KEGG organism pathway
Organism: Rhizobium indicum (Prokaryotes > Bacteria > Alphaproteobacteria > Rhizobium)
The steps and any description are KEGG's general ones. This genome's genes are matched to them by orthology.

Reactions:
  Methylphosphonate => alpha-D-Ribose 1-methylphosphonate 5-triphosphate. ATP + Methylphosphonate <=> alpha-D-Ribose 1-methylphosphonate 5-triphosphate + Adenine (R10185, EC 2.7.8.37). Catalysed by alpha-D-ribose 1-methylphosphonate 5-triphosphate synthase subunit PhnL: phnL (FFM53_012430); alpha-D-ribose 1-methylphosphonate 5-triphosphate synthase subunit PhnI: FFM53_012415; alpha-D-ribose 1-methylphosphonate 5-triphosphate synthase subunit PhnH: phnH (FFM53_012410); alpha-D-ribose 1-methylphosphonate 5-triphosphate synthase subunit PhnG: phnG (FFM53_012405).
  alpha-D-Ribose 1-methylphosphonate 5-triphosphate => alpha-D-Ribose 1-methylphosphonate 5-phosphate. alpha-D-Ribose 1-methylphosphonate 5-triphosphate + H2O <=> alpha-D-Ribose 1-methylphosphonate 5-phosphate + Diphosphate (R10186, EC 3.6.1.63). Catalysed by alpha-D-ribose 1-methylphosphonate 5-triphosphate diphosphatase: FFM53_005030, FFM53_012465.
  alpha-D-Ribose 1-methylphosphonate 5-phosphate => Methane + alpha-D-Ribose 1,2-cyclic phosphate 5-phosphate. alpha-D-Ribose 1-methylphosphonate 5-phosphate + S-Adenosyl-L-methionine + Reduced acceptor <=> alpha-D-Ribose 1,2-cyclic phosphate 5-phosphate + Methane + L-Methionine + 5'-Deoxyadenosine + Acceptor (R10204, EC 4.7.1.1). Catalysed by alpha-D-ribose 1-methylphosphonate 5-phosphate C-P lyase: FFM53_012420.
  alpha-D-Ribose 1,2-cyclic phosphate 5-phosphate => D-Ribose 1,5-bisphosphate. alpha-D-Ribose 1,2-cyclic phosphate 5-phosphate + H2O <=> D-Ribose 1,5-bisphosphate (R10205, EC 3.1.4.55). Catalysed by phosphoribosyl 1,2-cyclic phosphate phosphodiesterase: FFM53_001245.

The pathway described above: Phosphonate and phosphinate metabolism - Rhizobium indicum
KEGG pathway rii00440
Class: Metabolism > Metabolism of other amino acids
